Fatty acid biosynthesis - Pseudomonas monsensis
KEGG pathway pmoe00061
Organism: Pseudomonas monsensis (Prokaryotes > Bacteria > other Gammaproteobacteria > Pseudomonas)
Projected from a reference pathway through KEGG orthologs, so not all of it need apply to this organism.
Class: Metabolism > Lipid metabolism

[Fatty acid biosynthesis, elongation (module M00083, complete in this genome)]
1) Acetyl-[acyl-carrier protein] + Malonyl-[acyl-carrier protein] => Acetoacetyl-[acp]. Acetyl-[acyl-carrier protein] + Malonyl-[acyl-carrier protein] <=> Acetoacetyl-[acp] + CO2 + Acyl-carrier protein (R04355, EC 2.3.1.179, 2.3.1.41). Catalysed by 3-oxoacyl-[acyl-carrier-protein] synthase I: fabB (HV782_021515); 3-oxoacyl-[acyl-carrier-protein] synthase II: HV782_004555, fabF (HV782_020625), fabF (HV782_021190).
2) Acetoacetyl-[acp] <=> (3R)-3-Hydroxybutanoyl-[acyl-carrier protein]. (3R)-3-Hydroxybutanoyl-[acyl-carrier protein] + NADP+ <=> Acetoacetyl-[acp] + NADPH + H+ (R04533, EC 1.1.1.100). Catalysed by 3-oxoacyl-[acyl-carrier protein] reductase: HV782_004270, HV782_004570, HV782_009940, HV782_014665, HV782_015045, fabG (HV782_021200), HV782_023050.
3) (3R)-3-Hydroxybutanoyl-[acyl-carrier protein] <=> But-2-enoyl-[acyl-carrier protein]. (3R)-3-Hydroxybutanoyl-[acyl-carrier protein] <=> But-2-enoyl-[acyl-carrier protein] + H2O (R04428, EC 4.2.1.59). Catalysed by 3-hydroxyacyl-[acyl-carrier protein] dehydratase / trans-2-decenoyl-[acyl-carrier protein] isomerase: fabA (HV782_021510); 3-hydroxyacyl-[acyl-carrier-protein] dehydratase: fabZ (HV782_006630).
4) But-2-enoyl-[acyl-carrier protein] <=> Butyryl-[acp]. Butyryl-[acp] + NAD+ <=> But-2-enoyl-[acyl-carrier protein] + NADH + H+ (R04429, EC 1.3.1.9). Catalysed by enoyl-[acyl-carrier protein] reductase I: HV782_017435. Alternatively: Butyryl-[acp] + NADP+ <=> But-2-enoyl-[acyl-carrier protein] + NADPH + H+ (R04430, EC 1.3.1.10). Catalysed by enoyl-[acyl-carrier protein] reductase I: HV782_017435.
5) Butyryl-[acp] + Malonyl-[acyl-carrier protein] => 3-Oxohexanoyl-[acp]. Butyryl-[acp] + Malonyl-[acyl-carrier protein] <=> 3-Oxohexanoyl-[acp] + CO2 + Acyl-carrier protein (R04952, EC 2.3.1.179, 2.3.1.41). Catalysed by 3-oxoacyl-[acyl-carrier-protein] synthase I: fabB; 3-oxoacyl-[acyl-carrier-protein] synthase II: HV782_004555, fabF.
6) 3-Oxohexanoyl-[acp] <=> (3R)-3-Hydroxyhexanoyl-[acyl-carrier protein]. (3R)-3-Hydroxyhexanoyl-[acyl-carrier protein] + NADP+ <=> 3-Oxohexanoyl-[acp] + NADPH + H+ (R04953, EC 1.1.1.100). Catalysed by 3-oxoacyl-[acyl-carrier protein] reductase: HV782_004270, HV782_004570, HV782_009940, HV782_014665, HV782_015045, fabG, HV782_023050.
7) (3R)-3-Hydroxyhexanoyl-[acyl-carrier protein] <=> trans-Hex-2-enoyl-[acp]. (3R)-3-Hydroxyhexanoyl-[acyl-carrier protein] <=> trans-Hex-2-enoyl-[acp] + H2O (R04954, EC 4.2.1.59). Catalysed by 3-hydroxyacyl-[acyl-carrier protein] dehydratase / trans-2-decenoyl-[acyl-carrier protein] isomerase: fabA; 3-hydroxyacyl-[acyl-carrier-protein] dehydratase: fabZ.
8) trans-Hex-2-enoyl-[acp] <=> Hexanoyl-[acp]. Hexanoyl-[acp] + NAD+ <=> trans-Hex-2-enoyl-[acp] + NADH + H+ (R04955, EC 1.3.1.9). Catalysed by enoyl-[acyl-carrier protein] reductase I: HV782_017435. Alternatively: Hexanoyl-[acp] + NADP+ <=> trans-Hex-2-enoyl-[acp] + NADPH + H+ (R04956, EC 1.3.1.10). Catalysed by enoyl-[acyl-carrier protein] reductase I: HV782_017435.
9) Hexanoyl-[acp] + Malonyl-[acyl-carrier protein] => 3-Oxooctanoyl-[acp]. Hexanoyl-[acp] + Malonyl-[acyl-carrier protein] <=> 3-Oxooctanoyl-[acp] + CO2 + Acyl-carrier protein (R04957, EC 2.3.1.179, 2.3.1.41). Catalysed by 3-oxoacyl-[acyl-carrier-protein] synthase I: fabB; 3-oxoacyl-[acyl-carrier-protein] synthase II: HV782_004555, fabF.
10) 3-Oxooctanoyl-[acp] <=> (3R)-3-Hydroxyoctanoyl-[acyl-carrier protein]. (3R)-3-Hydroxyoctanoyl-[acyl-carrier protein] + NADP+ <=> 3-Oxooctanoyl-[acp] + NADPH + H+ (R04536, EC 1.1.1.100). Catalysed by 3-oxoacyl-[acyl-carrier protein] reductase: HV782_004270, HV782_004570, HV782_009940, HV782_014665, HV782_015045, fabG, HV782_023050.
11) (3R)-3-Hydroxyoctanoyl-[acyl-carrier protein] <=> trans-Oct-2-enoyl-[acp]. (3R)-3-Hydroxyoctanoyl-[acyl-carrier protein] <=> trans-Oct-2-enoyl-[acp] + H2O (R04537, EC 4.2.1.59). Catalysed by 3-hydroxyacyl-[acyl-carrier protein] dehydratase / trans-2-decenoyl-[acyl-carrier protein] isomerase: fabA; 3-hydroxyacyl-[acyl-carrier-protein] dehydratase: fabZ.
12) trans-Oct-2-enoyl-[acp] <=> Octanoyl-[acp]. Octanoyl-[acp] + NAD+ <=> trans-Oct-2-enoyl-[acp] + NADH + H+ (R04958, EC 1.3.1.9). Catalysed by enoyl-[acyl-carrier protein] reductase I: HV782_017435. Alternatively: Octanoyl-[acp] + NADP+ <=> trans-Oct-2-enoyl-[acp] + NADPH + H+ (R04959, EC 1.3.1.10). Catalysed by enoyl-[acyl-carrier protein] reductase I: HV782_017435.
13) Octanoyl-[acp] + Malonyl-[acyl-carrier protein] => 3-Oxodecanoyl-[acp]. Octanoyl-[acp] + Malonyl-[acyl-carrier protein] <=> 3-Oxodecanoyl-[acp] + CO2 + Acyl-carrier protein (R04960, EC 2.3.1.179, 2.3.1.41). Catalysed by 3-oxoacyl-[acyl-carrier-protein] synthase I: fabB; 3-oxoacyl-[acyl-carrier-protein] synthase II: HV782_004555, fabF.
14) 3-Oxodecanoyl-[acp] <=> (3R)-3-Hydroxydecanoyl-[acyl-carrier protein]. (3R)-3-Hydroxydecanoyl-[acyl-carrier protein] + NADP+ <=> 3-Oxodecanoyl-[acp] + NADPH (R04534, EC 1.1.1.100). Catalysed by 3-oxoacyl-[acyl-carrier protein] reductase: HV782_004270, HV782_004570, HV782_009940, HV782_014665, HV782_015045, fabG, HV782_023050.
15) (3R)-3-Hydroxydecanoyl-[acyl-carrier protein] <=> trans-Dec-2-enoyl-[acp]. (3R)-3-Hydroxydecanoyl-[acyl-carrier protein] <=> trans-Dec-2-enoyl-[acp] + H2O (R04535, EC 4.2.1.59). Catalysed by 3-hydroxyacyl-[acyl-carrier protein] dehydratase / trans-2-decenoyl-[acyl-carrier protein] isomerase: fabA; 3-hydroxyacyl-[acyl-carrier-protein] dehydratase: fabZ.
16) trans-Dec-2-enoyl-[acp] <=> Decanoyl-[acp]. Decanoyl-[acp] + NAD+ <=> trans-Dec-2-enoyl-[acp] + NADH + H+ (R04961, EC 1.3.1.9). Catalysed by enoyl-[acyl-carrier protein] reductase I: HV782_017435. Alternatively: Decanoyl-[acp] + NADP+ <=> trans-Dec-2-enoyl-[acp] + NADPH + H+ (R04962, EC 1.3.1.10). Catalysed by enoyl-[acyl-carrier protein] reductase I: HV782_017435.
17) Decanoyl-[acp] + Malonyl-[acyl-carrier protein] => 3-Oxododecanoyl-[acp]. Decanoyl-[acp] + Malonyl-[acyl-carrier protein] <=> 3-Oxododecanoyl-[acp] + CO2 + Acyl-carrier protein (R04963, EC 2.3.1.179, 2.3.1.41). Catalysed by 3-oxoacyl-[acyl-carrier-protein] synthase I: fabB; 3-oxoacyl-[acyl-carrier-protein] synthase II: HV782_004555, fabF.
18) 3-Oxododecanoyl-[acp] <=> (3R)-3-Hydroxydodecanoyl-[acyl-carrier protein]. (3R)-3-Hydroxydodecanoyl-[acyl-carrier protein] + NADP+ <=> 3-Oxododecanoyl-[acp] + NADPH + H+ (R04964, EC 1.1.1.100). Catalysed by 3-oxoacyl-[acyl-carrier protein] reductase: HV782_004270, HV782_004570, HV782_009940, HV782_014665, HV782_015045, fabG, HV782_023050.
19) (3R)-3-Hydroxydodecanoyl-[acyl-carrier protein] <=> trans-Dodec-2-enoyl-[acp]. (3R)-3-Hydroxydodecanoyl-[acyl-carrier protein] <=> trans-Dodec-2-enoyl-[acp] + H2O (R04965, EC 4.2.1.59). Catalysed by 3-hydroxyacyl-[acyl-carrier protein] dehydratase / trans-2-decenoyl-[acyl-carrier protein] isomerase: fabA; 3-hydroxyacyl-[acyl-carrier-protein] dehydratase: fabZ.
20) trans-Dodec-2-enoyl-[acp] <=> Dodecanoyl-[acyl-carrier protein]. Dodecanoyl-[acyl-carrier protein] + NAD+ <=> trans-Dodec-2-enoyl-[acp] + NADH + H+ (R04724, EC 1.3.1.9). Catalysed by enoyl-[acyl-carrier protein] reductase I: HV782_017435. Alternatively: Dodecanoyl-[acyl-carrier protein] + NADP+ <=> trans-Dodec-2-enoyl-[acp] + NADPH + H+ (R04725, EC 1.3.1.10). Catalysed by enoyl-[acyl-carrier protein] reductase I: HV782_017435.
21) Dodecanoyl-[acyl-carrier protein] + Malonyl-[acyl-carrier protein] => 3-Oxotetradecanoyl-[acp]. Dodecanoyl-[acyl-carrier protein] + Malonyl-[acyl-carrier protein] <=> 3-Oxotetradecanoyl-[acp] + CO2 + Acyl-carrier protein (R04726, EC 2.3.1.179, 2.3.1.41). Catalysed by 3-oxoacyl-[acyl-carrier-protein] synthase I: fabB; 3-oxoacyl-[acyl-carrier-protein] synthase II: HV782_004555, fabF.
22) 3-Oxotetradecanoyl-[acp] <=> (3R)-3-Hydroxytetradecanoyl-[acyl-carrier protein]. (3R)-3-Hydroxytetradecanoyl-[acyl-carrier protein] + NADP+ <=> 3-Oxotetradecanoyl-[acp] + NADPH + H+ (R04566, EC 1.1.1.100). Catalysed by 3-oxoacyl-[acyl-carrier protein] reductase: HV782_004270, HV782_004570, HV782_009940, HV782_014665, HV782_015045, fabG, HV782_023050.
23) (3R)-3-Hydroxytetradecanoyl-[acyl-carrier protein] <=> trans-Tetradec-2-enoyl-[acp]. (3R)-3-Hydroxytetradecanoyl-[acyl-carrier protein] <=> trans-Tetradec-2-enoyl-[acp] + H2O (R04568, EC 4.2.1.59). Catalysed by 3-hydroxyacyl-[acyl-carrier protein] dehydratase / trans-2-decenoyl-[acyl-carrier protein] isomerase: fabA; 3-hydroxyacyl-[acyl-carrier-protein] dehydratase: fabZ.
24) trans-Tetradec-2-enoyl-[acp] <=> Tetradecanoyl-[acp]. Tetradecanoyl-[acp] + NAD+ <=> trans-Tetradec-2-enoyl-[acp] + NADH + H+ (R04966, EC 1.3.1.9). Catalysed by enoyl-[acyl-carrier protein] reductase I: HV782_017435. Alternatively: Tetradecanoyl-[acp] + NADP+ <=> trans-Tetradec-2-enoyl-[acp] + NADPH + H+ (R04967, EC 1.3.1.10). Catalysed by enoyl-[acyl-carrier protein] reductase I: HV782_017435.
25) Tetradecanoyl-[acp] + Malonyl-[acyl-carrier protein] => 3-Oxohexadecanoyl-[acp]. Tetradecanoyl-[acp] + Malonyl-[acyl-carrier protein] <=> 3-Oxohexadecanoyl-[acp] + CO2 + Acyl-carrier protein (R04968, EC 2.3.1.179, 2.3.1.41). Catalysed by 3-oxoacyl-[acyl-carrier-protein] synthase I: fabB; 3-oxoacyl-[acyl-carrier-protein] synthase II: HV782_004555, fabF.
26) 3-Oxohexadecanoyl-[acp] <=> (3R)-3-Hydroxypalmitoyl-[acyl-carrier protein]. (3R)-3-Hydroxypalmitoyl-[acyl-carrier protein] + NADP+ <=> 3-Oxohexadecanoyl-[acp] + NADPH + H+ (R04543, EC 1.1.1.100). Catalysed by 3-oxoacyl-[acyl-carrier protein] reductase: HV782_004270, HV782_004570, HV782_009940, HV782_014665, HV782_015045, fabG, HV782_023050.
27) (3R)-3-Hydroxypalmitoyl-[acyl-carrier protein] <=> trans-Hexadec-2-enoyl-[acp]. (3R)-3-Hydroxypalmitoyl-[acyl-carrier protein] <=> trans-Hexadec-2-enoyl-[acp] + H2O (R04544, EC 4.2.1.59). Catalysed by 3-hydroxyacyl-[acyl-carrier protein] dehydratase / trans-2-decenoyl-[acyl-carrier protein] isomerase: fabA; 3-hydroxyacyl-[acyl-carrier-protein] dehydratase: fabZ.
28) trans-Hexadec-2-enoyl-[acp] <=> Hexadecanoyl-[acp]. Hexadecanoyl-[acp] + NAD+ <=> trans-Hexadec-2-enoyl-[acp] + NADH + H+ (R04969, EC 1.3.1.9). Catalysed by enoyl-[acyl-carrier protein] reductase I: HV782_017435. Alternatively: Hexadecanoyl-[acp] + NADP+ <=> trans-Hexadec-2-enoyl-[acp] + NADPH + H+ (R04970, EC 1.3.1.10). Catalysed by enoyl-[acyl-carrier protein] reductase I: HV782_017435.

[Fatty acid biosynthesis, initiation (module M00082, complete in this genome)]
1) Acetyl-CoA <=> Malonyl-CoA. ATP + Acetyl-CoA + HCO3- <=> ADP + Orthophosphate + Malonyl-CoA (R00742, EC 6.4.1.2). Catalysed by acetyl-CoA carboxylase, biotin carboxylase subunit: accC (HV782_004090); acetyl-CoA carboxylase carboxyl transferase subunit alpha: HV782_006655; acetyl-CoA carboxylase carboxyl transferase subunit beta: accD (HV782_010745); acetyl-CoA carboxylase biotin carboxyl carrier protein: accB (HV782_004095).
2) Malonyl-CoA => Malonyl-[acyl-carrier protein]. Malonyl-CoA + Acyl-carrier protein <=> CoA + Malonyl-[acyl-carrier protein] (R01626, EC 2.3.1.39). Catalysed by [acyl-carrier-protein] S-malonyltransferase: fabD (HV782_021205).
3) From the substrate of step 1: Acetyl-CoA => Acetyl-[acyl-carrier protein]. Reaction R01624. No gene is listed for this step.
4) Acetyl-[acyl-carrier protein] + Malonyl-[acyl-carrier protein] => Acetoacetyl-[acp]. Reaction R04355 (fabB, HV782_004555, fabF), as in step 1 of module M00083.
* Alternative to steps 3-4: Acetyl-CoA + Malonyl-[acyl-carrier protein] => Acetoacetyl-[acp]. Acetyl-CoA + Malonyl-[acyl-carrier protein] <=> Acetoacetyl-[acp] + CoA + CO2 (R10707, EC 2.3.1.180). Catalysed by 3-oxoacyl-[acyl-carrier-protein] synthase III: HV782_008640.

[Further reactions]
* Hexadecanoic acid => Palmitoyl-CoA. ATP + Hexadecanoic acid + CoA <=> AMP + Palmitoyl-CoA + Diphosphate (R01280, EC 6.2.1.3). Catalysed by long-chain-fatty-acid---CoA ligase: HV782_021475, fadD1 (HV782_022235), fadD2 (HV782_022240).
* Acyl-[acyl-carrier protein] + Malonyl-[acyl-carrier protein] => 3-Oxoacyl-[acyl-carrier protein]. Acyl-[acyl-carrier protein] + Malonyl-[acyl-carrier protein] <=> 3-Oxoacyl-[acyl-carrier protein] + CO2 + Acyl-carrier protein (R02768, EC 2.3.1.179, 2.3.1.41). Catalysed by 3-oxoacyl-[acyl-carrier-protein] synthase I: fabB; 3-oxoacyl-[acyl-carrier-protein] synthase II: HV782_004555, fabF.
* 3-Oxoacyl-[acyl-carrier protein] <=> (3R)-3-Hydroxyacyl-[acyl-carrier protein]. (3R)-3-Hydroxyacyl-[acyl-carrier protein] + NADP+ <=> 3-Oxoacyl-[acyl-carrier protein] + NADPH + H+ (R02767, EC 1.1.1.100). Catalysed by 3-oxoacyl-[acyl-carrier protein] reductase: HV782_004270, HV782_004570, HV782_009940, HV782_014665, HV782_015045, fabG, HV782_023050.
* (3R)-3-Hydroxyacyl-[acyl-carrier protein] <=> trans-2,3-Dehydroacyl-[acyl-carrier protein]. (3R)-3-Hydroxyacyl-[acyl-carrier protein] <=> trans-2,3-Dehydroacyl-[acyl-carrier protein] + H2O (R10208, EC 4.2.1.59). Catalysed by 3-hydroxyacyl-[acyl-carrier protein] dehydratase / trans-2-decenoyl-[acyl-carrier protein] isomerase: fabA; 3-hydroxyacyl-[acyl-carrier-protein] dehydratase: fabZ.
* trans-2,3-Dehydroacyl-[acyl-carrier protein] <=> Acyl-[acyl-carrier protein]. Acyl-[acyl-carrier protein] + NAD+ <=> trans-2,3-Dehydroacyl-[acyl-carrier protein] + NADH + H+ (R01403, EC 1.3.1.9). Catalysed by enoyl-[acyl-carrier protein] reductase I: HV782_017435.
* trans-2,3-Dehydroacyl-[acyl-carrier protein] <=> Acyl-[acyl-carrier protein]. Acyl-[acyl-carrier protein] + NADP+ <=> trans-2,3-Dehydroacyl-[acyl-carrier protein] + NADPH + H+ (R01404, EC 1.3.1.10). Catalysed by enoyl-[acyl-carrier protein] reductase I: HV782_017435.
* Hexadecanoyl-[acp] + Malonyl-[acyl-carrier protein] => 3-Oxostearoyl-[acp]. Hexadecanoyl-[acp] + Malonyl-[acyl-carrier protein] <=> 3-Oxostearoyl-[acp] + Acyl-carrier protein + CO2 (R07762, EC 2.3.1.179, 2.3.1.41). Catalysed by 3-oxoacyl-[acyl-carrier-protein] synthase I: fabB; 3-oxoacyl-[acyl-carrier-protein] synthase II: HV782_004555, fabF.
* 3-Oxostearoyl-[acp] <=> (3R)-3-Hydroxyoctadecanoyl-[acyl-carrier protein]. 3-Oxostearoyl-[acp] + NADPH + H+ <=> (3R)-3-Hydroxyoctadecanoyl-[acyl-carrier protein] + NADP+ (R07763, EC 1.1.1.100). Catalysed by 3-oxoacyl-[acyl-carrier protein] reductase: HV782_004270, HV782_004570, HV782_009940, HV782_014665, HV782_015045, fabG, HV782_023050.
* (3R)-3-Hydroxyoctadecanoyl-[acyl-carrier protein] <=> (2E)-Octadecenoyl-[acp]. (3R)-3-Hydroxyoctadecanoyl-[acyl-carrier protein] <=> (2E)-Octadecenoyl-[acp] + H2O (R07764, EC 2.3.1.-, 4.2.1.-). Catalysed by 3-hydroxyacyl-[acyl-carrier-protein] dehydratase: fabZ.
* (2E)-Octadecenoyl-[acp] <=> Octadecanoyl-[acyl-carrier protein]. (2E)-Octadecenoyl-[acp] + NADH + H+ <=> Octadecanoyl-[acyl-carrier protein] + NAD+ (R07765, EC 1.3.1.9). Catalysed by enoyl-[acyl-carrier protein] reductase I: HV782_017435.
* trans-Dec-2-enoyl-[acp] <=> cis-Dec-3-enoyl-[acp] (R07639, EC 5.3.3.14). Catalysed by 3-hydroxyacyl-[acyl-carrier protein] dehydratase / trans-2-decenoyl-[acyl-carrier protein] isomerase: fabA.
* Long-chain fatty acid => Long-chain acyl-CoA. ATP + Long-chain fatty acid + CoA <=> AMP + Diphosphate + Long-chain acyl-CoA (R00390, EC 6.2.1.3). Catalysed by long-chain-fatty-acid---CoA ligase: HV782_021475, fadD1, fadD2.

[Compounds on the reference map, across all species]
Acetyl-CoA; Malonyl-CoA; Palmitoyl-CoA; Acyl-[acyl-carrier protein]; Acyl-carrier protein; Hexadecanoic acid; Malonate; Long-chain fatty acid; 3-Oxoacyl-[acyl-carrier protein]; trans-2,3-Dehydroacyl-[acyl-carrier protein]; (9Z)-Octadecenoic acid; Oleoyl-[acyl-carrier protein]; Malonyl-[acyl-carrier protein]; (3R)-3-Hydroxyacyl-[acyl-carrier protein]; Octadecanoic acid; Decanoic acid; Dodecanoic acid; Long-chain acyl-CoA; Acetyl-[acyl-carrier protein]; Octadecanoyl-[acyl-carrier protein]; cis-Dec-3-enoyl-[acp]; But-2-enoyl-[acyl-carrier protein]; (3R)-3-Hydroxybutanoyl-[acyl-carrier protein]; (3R)-3-Hydroxydecanoyl-[acyl-carrier protein]; (3R)-3-Hydroxyoctanoyl-[acyl-carrier protein]; (3R)-3-Hydroxypalmitoyl-[acyl-carrier protein]; (3R)-3-Hydroxytetradecanoyl-[acyl-carrier protein]; Dodecanoyl-[acyl-carrier protein]; Acetoacetyl-[acp]; Butyryl-[acp]; 3-Oxohexanoyl-[acp]; (3R)-3-Hydroxyhexanoyl-[acyl-carrier protein]; trans-Hex-2-enoyl-[acp]; Hexanoyl-[acp]; 3-Oxooctanoyl-[acp]; trans-Oct-2-enoyl-[acp]; Octanoyl-[acp]; 3-Oxodecanoyl-[acp]; trans-Dec-2-enoyl-[acp]; Decanoyl-[acp]; 3-Oxododecanoyl-[acp]; (3R)-3-Hydroxydodecanoyl-[acyl-carrier protein]; trans-Dodec-2-enoyl-[acp]; 3-Oxotetradecanoyl-[acp]; trans-Tetradec-2-enoyl-[acp]; Tetradecanoyl-[acp]; 3-Oxohexadecanoyl-[acp]; trans-Hexadec-2-enoyl-[acp]; Hexadecanoyl-[acp]; Octanoic acid; Tetradecanoic acid; (9Z)-Hexadecenoic acid; 3-Oxostearoyl-[acp]; (3R)-3-Hydroxyoctadecanoyl-[acyl-carrier protein]; (2E)-Octadecenoyl-[acp]; Hexadecenoyl-[acyl-carrier protein]; Long-chain acyl-[acyl-carrier protein]; n-7 Unsaturated acyl-[acyl-carrier protein]

[Modules complete in this genome]
* beta-Oxidation, acyl-CoA synthesis (M00086)
* Fatty acid biosynthesis, initiation (M00082)
* Fatty acid biosynthesis, elongation (M00083)

[Related pathways]
* Citrate cycle (TCA cycle); Fatty acid degradation; Mycolic acid biosynthesis; beta-Alanine metabolism; Glycerolipid metabolism; Glycerophospholipid metabolism; Pyruvate metabolism; Lipoic acid metabolism
